Organism: Mus musculus (translated from human by orthology)
Evidence: text mining, prediction, high-throughput screens or automatic expansion of pathway diagrams; not curated as such by hand

Text-mined or predicted regulation:
Transcription factors without a cited paper, each regulates transcription of [this gene product]: Ctcf [ENCODE-proximal, PAZAR, DoRothEA confidence D]; E2f4 [ARACNe-GTEx, PAZAR, DoRothEA confidence D]; Esr1, Ets1, Foxa1, Hnf4a, Mitf, Runx1, Tfap2c, Znf263 [PAZAR, DoRothEA confidence D]

Target: Uqcc2
Identifier: Q9CQY6
Protein name: Ubiquinol-cytochrome c reductase complex assembly factor 2